Organism: Chaetomium globosum CBS 148.51. Proteins placed by automatic annotation (unreviewed entries).

Member: 2-(3-amino-3-carboxypropyl)histidine synthase (EC 2.5.1.108). Genes: CHGG_10166 (Q2GPD8)
  L-histidyl-[translation elongation factor 2] + S-adenosyl-L-methionine = 2-[(3S)-amino-3-carboxypropyl]-L-histidyl-[translation elongation factor 2] + S-methyl-5'-thioadenosine + H(+) [RHEA:36783]
Member: diphthine methyl ester synthase (EC 2.1.1.314). Genes: CHGG_04382 (Q2H1G4)
  2-[(3S)-amino-3-carboxypropyl]-L-histidyl-[translation elongation factor 2] + 4 S-adenosyl-L-methionine = diphthine methyl ester-[translation elongation factor 2] + 4 S-adenosyl-L-homocysteine + 3 H(+) [RHEA:42652]
Member. Genes: CHGG_10537 (Q2GNB7)
  2 [3Fe-4S](0)-[protein] + 2 Fe(2+)-[Dph3] + NADH = 2 [4Fe-4S](1+)-[protein] + 2 [Dph3] + NAD(+) + H(+) [RHEA:71239]
  [3Fe-4S](1+)-[protein] + Fe(2+)-[Dph3] = [3Fe-4S](0)-[protein] + Fe(3+)-[Dph3] [RHEA:71235]

Pathway: peptidyl-diphthamide biosynthesis (protein modification) in Chaetomium globosum CBS 148.51.
